(R,R)-butane-2,3-diol biosynthesis in Bifidobacterium goeldii

Class: Polyol metabolism. Proteins placed by automatic annotation (unreviewed entries).

Sub-pathway: (R,R)-butane-2,3-diol from pyruvate
Step 2 of 3: acetolactate decarboxylase (EC 4.1.1.5). Genes: D2E25_1443 (A0A430FJA9)
  (2S)-2-acetolactate + H(+) = (R)-acetoin + CO2 [RHEA:21580]
